Type III secretion system in Marivirga tractuosa DSM 4126

Genome GCF_000183425.1 (Bacteroidota); 2 of 37 orthologous groups present.

- MltE, Lytic murein transglycosylase or regulatory protein (may contain LysM/invasin domain), includes type III secretion system proteins IagB/IpgF/YsaH (COG0741): FTRAC_RS12485 (WP_013454619.1, 307 aa), FTRAC_RS16660 (WP_013455449.1, 494 aa)
- YopM, Type III secretion system effector YopM, contains leucine-rich repeats (COG4886): FTRAC_RS01465 (WP_013452450.1, 497 aa), FTRAC_RS02600 (WP_013452674.1, 819 aa), FTRAC_RS19235 (WP_013453548.1, 1293 aa)
Not found in this genome: FlgN (COG3418), LcrH (COG6021), LcrQ (COG6030), SctA (COG6009), SctB (COG6010), SctD (COG6011), SctE (COG5613), SctF (COG6012), SctG (COG3126), SctI (COG6013), SctJ (COG4669), SctK (COG6014), SctL (COG1317), SctN (COG1157), SctO (COG6015), SctP (COG6016), SctQ (COG1886), SctR (COG4790), SctS (COG4794), SctT (COG4791), SctU (COG4792), SctV (COG4789), SctW (COG6017), SycN (COG6023), TyeA (COG6024), YlqH (COG2257), YopE (COG6025), YopH (COG5599), YopP (COG6026), YopR (COG6028), YopT (COG6029), YscB (COG6020), YscE (COG6019), YscG (COG6018), YscX (COG6022)
